Carbohydrate-active enzymes of one genome, by CAZy family (locus or protein name [GenBank protein]).
Glycoside Hydrolases (GH) in 23 proteins; GlycosylTransferases (GT) in 42 proteins; Polysaccharide Lyases (PL) in 1 proteins; Carbohydrate Esterases (CE) in 13 proteins; Auxiliary Activitys (AA) in 3 proteins; Carbohydrate-Binding Modules (CBM) in 20 proteins

GH1
  B5S25_19845 [AQZ48503.1]
GH3
  B5S25_01455 [AQZ45456.1]
GH4
  B5S25_07810 [AQZ46529.1]
  B5S25_03595 [AQZ45820.1]
GH13
  B5S25_19575 [AQZ48458.1]
  B5S25_16790 (fragment) [AQZ47997.1]
GH15
  B5S25_13990 [AQZ47519.1]
GH18
  B5S25_01485 (fragment) [AQZ45459.1]
  B5S25_06700 [AQZ46350.1]
  B5S25_01480 (fragment) [AQZ45458.1]
  B5S25_03830 [AQZ45859.1]
GH23
  B5S25_22830 [AQZ49341.1]
  B5S25_00735 [AQZ45332.1]
  B5S25_04140 [AQZ45912.1]
GH38
  B5S25_06520 [AQZ46334.1]
  B5S25_06510 [AQZ46332.1]
GH84
  B5S25_21010 [AQZ48679.1]
GH85+CBM32
  B5S25_18330 [AQZ49208.1]
GH88
  B5S25_00105 [AQZ45225.1]
GH125
  B5S25_06515 [AQZ46333.1]
GH126
  B5S25_05610 (fragment) [AQZ46174.1]
GH170
  B5S25_15555 [AQZ47783.1]
GT2
  B5S25_12445 [AQZ47273.1]
  B5S25_04650 [AQZ45998.1]
  B5S25_05480 [AQZ46151.1]
  B5S25_05945 [AQZ46231.1]
  B5S25_05500 [AQZ46153.1]
  B5S25_13905 [AQZ47505.1]
  B5S25_05490 [AQZ49013.1]
  B5S25_10495 [AQZ49080.1]
  B5S25_04655 [AQZ45999.1]
  B5S25_05485 [AQZ49012.1]
  B5S25_02660 [AQZ45668.1]
  B5S25_13450 [AQZ47434.1]
  B5S25_04480 [AQZ45973.1]
GT2+GT2
  B5S25_10460 [AQZ46953.1]
GT4
  B5S25_20865 [AQZ48657.1]
  B5S25_06450 [AQZ46321.1]
  B5S25_10490 [AQZ46959.1]
  B5S25_20875 [AQZ48659.1]
  B5S25_10415 [AQZ46944.1]
  B5S25_03130 [AQZ45743.1]
  B5S25_10445 [AQZ46950.1]
  B5S25_10450 [AQZ46951.1]
  B5S25_05525 [AQZ46158.1]
  B5S25_16290 [AQZ47915.1]
  B5S25_10480 [AQZ46957.1]
GT5
  B5S25_16805 [AQZ48000.1]
GT8
  B5S25_20115 [AQZ48538.1]
GT26
  B5S25_03440 [AQZ45794.1]
GT28
  B5S25_10290 [AQZ46925.1]
  B5S25_13900 [AQZ47504.1]
  B5S25_00555 [AQZ45301.1]
  B5S25_12620 [AQZ47301.1]
  B5S25_20175 [AQZ48547.1]
GT39
  B5S25_14395 [AQZ49137.1]
GT51
  B5S25_22330 [AQZ48913.1]
  B5S25_17235 [AQZ48064.1]
  B5S25_12430 [AQZ49111.1]
  B5S25_09725 [AQZ46840.1]
GT119
  B5S25_22290 [AQZ48905.1]
  B5S25_19545 [AQZ48453.1]
  B5S25_01855 [AQZ45525.1]
  B5S25_04050 [AQZ45895.1]
PL8
  B5S25_00095 [AQZ45223.1]
CE4
  B5S25_04550 [AQZ49001.1]
  B5S25_20070 [AQZ48530.1]
  B5S25_08185 [AQZ46596.1]
  B5S25_20760 [AQZ48639.1]
  B5S25_08895 [AQZ49063.1]
  B5S25_07665 [AQZ46507.1]
  B5S25_13600 [AQZ47457.1]
  B5S25_06800 [AQZ46369.1]
  B5S25_00905 [AQZ45361.1]
  B5S25_21340 [AQZ48736.1]
  B5S25_09230 [AQZ46751.1]
CE9
  B5S25_04525 [AQZ45980.1]
CE14
  B5S25_16285 [AQZ47914.1]
AA10+CBM5
  B5S25_08840 [AQZ46702.1]
  B5S25_21880 [AQZ48836.1]
AA10+CBM5+CBM5
  B5S25_16975 [AQZ48027.1]
CBM5
  B5S25_12910 [AQZ47353.1]
CBM13
  B5S25_12965 (fragment) [AQZ47362.1]
  B5S25_20340 [AQZ48573.1]
  B5S25_20425 (fragment) [AQZ48585.1]
  B5S25_21120 [AQZ48698.1]
  B5S25_18625 [AQZ48296.1]
  B5S25_13400 [AQZ47425.1]
CBM13+CBM13+CBM13
  B5S25_01945 [AQZ45540.1]
  B5S25_20235 [AQZ48556.1]
  B5S25_20250 [AQZ48558.1]
  B5S25_14950 [AQZ47681.1]
CBM48+GH13
  B5S25_16775 (fragment) [AQZ47994.1]
CBM50
  B5S25_04835 [AQZ46032.1]
  B5S25_02065 [AQZ45561.1]
  B5S25_17385 [AQZ49194.1]
  B5S25_02790 [AQZ45687.1]

The entry described above is Paenibacillus larvae subsp. pulvifaciens CCM 38.